Gut microbiome atlas model msp_1116: Galactose metabolism
Organism: unclassified Sutterella (metagenomic species pangenome msp_1116)
6 reactions.
The model file names no subsystems; reactions are grouped by the subsystem or pathway that their identifiers have in BiGG, VMH, KEGG or MetaCyc, so a group may be only a fragment of its pathway.

1. UDPglucose 4-epimerase, EC 5.1.3.2
   UDP-glucose <=> UDP-galactose  (cytosol)

2. UDP-D-galactopyranose furanomutase, EC 5.4.99.9
   UDP-galactose <=> UDP-D-galacto-1,4-furanose  (cytosol)

3. ATP:D-tagatose-6-phosphate 1-phosphotransferase, EC 2.7.1.11, 2.7.1.144, 2.7.1.145, 2.7.1.56
   ATP + D-Tagatose 6-phosphate => ADP + D-Tagatose 1,6-biphosphate  (cytosol)

4. ITP:D-Tagatose 6-phosphate 1-phosphotransferase, EC 2.7.1.11
   ITP + D-Tagatose 6-phosphate <=> IDP + D-Tagatose 1,6-biphosphate  (cytosol)

5. CTP:D-Tagatose 6-phosphate 1-phosphotransferase, EC 2.7.1.11
   CTP + D-Tagatose 6-phosphate => CDP + D-Tagatose 1,6-biphosphate  (cytosol)

6. UTP:D-Tagatose 6-phosphate 1-phosphotransferase, EC 2.7.1.11
   UTP + D-Tagatose 6-phosphate => UDP + D-Tagatose 1,6-biphosphate  (cytosol)